UMP biosynthesis via salvage pathway in Zooshikella ganghwensis

Class: Pyrimidine metabolism. Proteins placed by automatic annotation (unreviewed entries).

Sub-pathway: UMP from uracil
Step 1 of 1: uracil phosphoribosyltransferase (EC 2.4.2.9). Genes: upp (B9G39_04495, A0A4P9VHV0)
  UMP + diphosphate = 5-phospho-alpha-D-ribose 1-diphosphate + uracil [RHEA:13017]

Sub-pathway: UMP from uridine
Step 1 of 1: uridine/cytidine kinase (EC 2.7.1.48). Genes: udk (B9G39_15320, A0A4V1INR9)
  cytidine + ATP = CMP + ADP + H(+) [RHEA:24674]
  uridine + ATP = UMP + ADP + H(+) [RHEA:16825]
